Organism: Lentzea tibetensis. Proteins placed by automatic annotation (unreviewed entries).

Member: UDP-N-acetylglucosamine diphosphorylase (EC 2.7.7.23); glucosamine-1-phosphate N-acetyltransferase (EC 2.3.1.157). Genes: glmU (FKR81_27710, A0A563ENE8)
  N-acetyl-alpha-D-glucosamine 1-phosphate + UTP + H(+) = UDP-N-acetyl-alpha-D-glucosamine + diphosphate [RHEA:13509]
  alpha-D-glucosamine 1-phosphate + acetyl-CoA = N-acetyl-alpha-D-glucosamine 1-phosphate + CoA + H(+) [RHEA:13725]

Pathway: LPS lipid A biosynthesis (bacterial outer membrane biogenesis) in Lentzea tibetensis.
